Organism: Bambusicola thoracicus. Proteins placed by automatic annotation (unreviewed entries).

Member: glycine hydroxymethyltransferase (EC 2.1.2.1). Genes: CIB84_002591 (A0A2P4TBD2)
  (6R)-5,10-methylene-5,6,7,8-tetrahydrofolate + glycine + H2O = (6S)-5,6,7,8-tetrahydrofolate + L-serine [RHEA:15481]
Member: methylenetetrahydrofolate reductase (NADPH) (EC 1.5.1.53); methylenetetrahydrofolate reductase [NAD(P)H] (EC 1.5.1.20). Genes: CIB84_000352 (A0A2P4THQ6)
  (6S)-5-methyl-5,6,7,8-tetrahydrofolate + NADP(+) = (6R)-5,10-methylene-5,6,7,8-tetrahydrofolate + NADPH + H(+) [RHEA:19817]
Member: methenyltetrahydrofolate cyclohydrolase (EC 3.5.4.9); formate--tetrahydrofolate ligase (EC 6.3.4.3). Genes: CIB84_003876 (A0A2P4T7M6)
  (6R)-5,10-methenyltetrahydrofolate + H2O = (6R)-10-formyltetrahydrofolate + H(+) [RHEA:23700]
  (6S)-5,6,7,8-tetrahydrofolate + formate + ATP = (6R)-10-formyltetrahydrofolate + ADP + phosphate [RHEA:20221]
Other members. Genes: CIB84_001032 (A0A2P4TFT6)

Pathway: tetrahydrofolate interconversion (one-carbon metabolism) in Bambusicola thoracicus.
